# Protein translocation > chloroplast > outer envelope insertion system

Organism: Marchantia polymorpha
Source: MapMan bin assignment (PLAZA 5.0)

Protein translocation > chloroplast > outer envelope insertion system > chaperone (AKR2) (1):
- Mapoly0142s0007

Identifier: 23.1.1
Parent bin: Protein translocation > chloroplast
Child terms with annotated genes: Protein translocation > chloroplast > outer envelope insertion system > chaperone (AKR2) (1)
